L-proline degradation into L-glutamate in Psychrobacter fozii

Class: Amino-acid degradation. Proteins placed by automatic annotation (unreviewed entries).

Sub-pathway: L-glutamate from L-proline
Step 2 of 2: L-glutamate gamma-semialdehyde dehydrogenase (EC 1.2.1.88); proline dehydrogenase (EC 1.5.5.2). Genes: DFP82_104112 (A0A2V4V348)
  L-glutamate 5-semialdehyde + NAD(+) + H2O = L-glutamate + NADH + 2 H(+) [RHEA:30235]
  L-proline + a quinone = (S)-1-pyrroline-5-carboxylate + a quinol + H(+) [RHEA:23784]
